10181 (GEMsforTrophicLevels): Transport reactions (part 16 of 19)
Organism: Heterocephalus glaber
4082 reactions and 628 genes.

- Cholesteryl Arachidonate, Cholesterol-Ester (20:4, Delta 5,8,11,14) [cytosol] <=> Cholesteryl Arachidonate, Cholesterol-Ester (20:4, Delta 5,8,11,14) [lysosome]. Intracellular Transport of Cholesteryl Arachidonate, Cholesterol-Ester (20:4, Delta 5, 8, 11, 14), no gene assigned.
- Cholesteryl Docosahexanoate, Cholesterol-Ester (22:6, Delta 4,7,10,13,16,19) [extracellular] <=> Cholesteryl Docosahexanoate, Cholesterol-Ester (22:6, Delta 4,7,10,13,16,19) [cytosol]. Transport of Cholesteryl Docosahexanoate, Cholesterol-Ester (22:6, Delta 4, 7, 10, 13, 16, 19), no gene assigned.
- Cholesteryl Docosahexanoate, Cholesterol-Ester (22:6, Delta 4,7,10,13,16,19) [cytosol] <=> Cholesteryl Docosahexanoate, Cholesterol-Ester (22:6, Delta 4,7,10,13,16,19) [lysosome]. Intracellular Transport of Cholesteryl Docosahexanoate, Cholesterol-Ester (22:6, Delta 4, 7, 10, 13, 16, 19), no gene assigned.
- 1-Docosatetraenoyglycerophosphoethanolamine (22:4, Delta 7, 10, 13, 16) [extracellular] <=> 1-Docosatetraenoyglycerophosphoethanolamine (22:4, Delta 7, 10, 13, 16) [cytosol]. Transport of 1-Docosatetraenoyglycerophosphoethanolamine (22:4, Delta 7, 10, 13, 16), no gene assigned.
- Lysopc A C26:1 (Delta 5) [extracellular] <=> Lysopc A C26:1 (Delta 5) [cytosol]. Transport of Lysopc A C26:1 (Delta 5), no gene assigned.
- Lysopc A C28:1 (Delta 5) [extracellular] <=> Lysopc A C28:1 (Delta 5) [cytosol]. Transport of Lysopc A C28:1 (Delta 5), no gene assigned.
- Lysopc A C28:0 [extracellular] <=> Lysopc A C28:0 [cytosol]. Transport of Lysopc A C28:0, no gene assigned.
- 3-Hydroxy Butyryl Carnitine [extracellular] <=> 3-Hydroxy Butyryl Carnitine [cytosol]. Transport of 3-Hydroxy Butyryl Carnitine, no gene assigned.
- 3-Hydroxydodecanoylcarnitine [extracellular] <=> 3-Hydroxydodecanoylcarnitine [cytosol]. Transport of 3-Hydroxydodecanoylcarnitine, no gene assigned.
- 3-Hydroxydecanoylcarnitine [extracellular] <=> 3-Hydroxydecanoylcarnitine [cytosol]. Transport of 3-Hydroxydecanoylcarnitine, no gene assigned.
- 3-Hydroxyhexadecenoylcarnitine [extracellular] <=> 3-Hydroxyhexadecenoylcarnitine [cytosol]. Transport of 3-Hydroxyhexadecenoylcarnitine, no gene assigned.
- 3-Hydroxyhexadecanoylcarnitine [extracellular] <=> 3-Hydroxyhexadecanoylcarnitine [cytosol]. Transport of 3-Hydroxyhexadecanoylcarnitine, no gene assigned.
- 3-Hydroxy-Isovaleryl Carnitine [extracellular] <=> 3-Hydroxy-Isovaleryl Carnitine [cytosol]. Transport of 3-Hydroxy-Isovaleryl Carnitine, no gene assigned.
- 3-Hydroxyoctadecadienoylcarnitine [extracellular] <=> 3-Hydroxyoctadecadienoylcarnitine [cytosol]. Transport of 3-Hydroxyoctadecadienoylcarnitine, no gene assigned.
- 3-Hydroxyoctadecanoyl Carnitine [extracellular] <=> 3-Hydroxyoctadecanoyl Carnitine [cytosol]. Transport of 3-Hydroxyoctadecanoyl Carnitine, no gene assigned.
- 3-Hydroxy-Octadecenoyl Carnitine [extracellular] <=> 3-Hydroxy-Octadecenoyl Carnitine [cytosol]. Transport of 3-Hydroxy-Octadecenoyl Carnitine, no gene assigned.
- 3-Hydroxy-Tetradecanoyl Carnitine [extracellular] <=> 3-Hydroxy-Tetradecanoyl Carnitine [cytosol]. Transport of 3-Hydroxy-Tetradecanoyl Carnitine, no gene assigned.
- 3-Hydroxy Tetradecenoyl-7-Carnitine [extracellular] <=> 3-Hydroxy Tetradecenoyl-7-Carnitine [cytosol]. Transport of 3-Hydroxy Tetradecenoyl-7-Carnitine, no gene assigned.
- 3-Hydroxy Trans7,10-Hexadecadienoyl Carnitine [extracellular] <=> 3-Hydroxy Trans7,10-Hexadecadienoyl Carnitine [cytosol]. Transport of 3-Hydroxy Trans7, 10-Hexadecadienoyl Carnitine, no gene assigned.
- 3-Hydroxy Trans5,8Tetradecadienoyl Carnitine [extracellular] <=> 3-Hydroxy Trans5,8Tetradecadienoyl Carnitine [cytosol]. Transport of 3-Hydroxy Trans5, 8Tetradecadienoyl Carnitine, no gene assigned.
- Decenoyl Carnitine [extracellular] <=> Decenoyl Carnitine [cytosol]. Transport of Decenoyl Carnitine, no gene assigned.
- Decanoyl Carnitine [extracellular] <=> Decanoyl Carnitine [cytosol]. Transport of Decanoyl Carnitine, no gene assigned.
- Sebacoyl Carnitine [extracellular] <=> Sebacoyl Carnitine [cytosol]. Transport of Sebacoyl Carnitine, no gene assigned.
- Dodecanedioyl Carnitine [extracellular] <=> Dodecanedioyl Carnitine [cytosol]. Transport of Dodecanedioyl Carnitine, no gene assigned.
- Hexadecanedioic Acid Mono-L-Carnitine Ester [extracellular] <=> Hexadecanedioic Acid Mono-L-Carnitine Ester [cytosol]. Transport of Hexadecanedioic Acid Mono-L-Carnitine Ester, no gene assigned.
- Malonyl Carnitine [extracellular] <=> Malonyl Carnitine [cytosol]. Transport of Malonyl Carnitine, no gene assigned.
- Succinyl Carnitine [extracellular] <=> Succinyl Carnitine [cytosol]. Transport of Succinyl Carnitine, no gene assigned.
- Tiglyl Carnitine [extracellular] <=> Tiglyl Carnitine [cytosol]. Transport of Tiglyl Carnitine, no gene assigned.
- Glutaryl Carnitine [extracellular] <=> Glutaryl Carnitine [cytosol]. Transport of Glutaryl Carnitine, no gene assigned.
- Adipoyl Carnitine [extracellular] <=> Adipoyl Carnitine [cytosol]. Transport of Adipoyl Carnitine, no gene assigned.
- Octenoyl Carnitine [extracellular] <=> Octenoyl Carnitine [cytosol]. Transport of Octenoyl Carnitine, no gene assigned.
- L-octanoylcarnitine [extracellular] <=> L-octanoylcarnitine [cytosol]. Transport of Octanoyl Carnitine, no gene assigned.
- Suberyl Carnitine [extracellular] <=> Suberyl Carnitine [cytosol]. Transport of Suberyl Carnitine, no gene assigned.
- Lauroyl Carnitine [extracellular] <=> Lauroyl Carnitine [cytosol]. Transport of Lauroyl Carnitine, no gene assigned.
- Dodecenoyl Carnitine [extracellular] <=> Dodecenoyl Carnitine [cytosol]. Transport of Dodecenoyl Carnitine, no gene assigned.
- Decadienoyl Carnitine [extracellular] <=> Decadienoyl Carnitine [cytosol]. Transport of Decadienoyl Carnitine, no gene assigned.
- Isovaleryl Carnitine [extracellular] <=> Isovaleryl Carnitine [cytosol]. Transport of Isovaleryl Carnitine, no gene assigned.
- Tetradecadienoyl Carnitine [extracellular] <=> Tetradecadienoyl Carnitine [cytosol]. Transport of Tetradecadienoyl Carnitine, no gene assigned.
- Tetradecenoyl Carnitine [extracellular] <=> Tetradecenoyl Carnitine [cytosol]. Transport of Tetradecenoyl Carnitine, no gene assigned.
- hippurate [mitochondria] <=> hippurate [cytosol]. Intracellular Transport for Benzoyl-Glycine, no gene assigned.
- hippurate [cytosol] <=> hippurate [extracellular]. Transport of Hippurate (Benzoylglycine), Extracellular, no gene assigned.
- phenylacetylglycine [mitochondria] <=> phenylacetylglycine [cytosol]. Transport of Phenylacetylglycine, Mitochondrial, no gene assigned.
- phenylacetylglycine [cytosol] <=> phenylacetylglycine [extracellular]. Transport of phenylacetylglycine, no gene assigned. PMID 19072164.
- Hexanoate (N-C6:0) [mitochondria] <=> Hexanoate (N-C6:0) [cytosol]. Transport of Hexanoate (N-C6:0), Mitochondrial, no gene assigned.
- Hexanoate (N-C6:0) [peroxisome] <=> Hexanoate (N-C6:0) [cytosol]. Transport of Hexanoate (N-C6:0), Peroxisome, no gene assigned.
- Hexanoate (N-C6:0) [cytosol] <=> Hexanoate (N-C6:0) [extracellular]. Transport of Hexanoate (N-C6:0), Extracellular, no gene assigned.
- L-Homocystine [cytosol] <=> L-Homocystine [extracellular]. Transport of Homocystine, no gene assigned.
- phosphatidate-LD-TAG pool [cytosol] <=> phosphatidate-LD-TAG pool [mitochondria]. Transport of Phosphatidate, Mitochondrial (EC 3.2.1.18), no gene assigned. PMID 22041191.
- 3 3-methoxytyramine [cytosol] + 2 ATP [cytosol] + 2 H2O [cytosol] => 2 ADP [cytosol] + 2 H+ [cytosol] + 2 Pi [cytosol] + 3 3-methoxytyramine [extracellular]. 3-Methoxytyramine Secretion via Secretory Vesicle (ATP Driven), no gene assigned. PMID 21749716.
- homocysteine [extracellular] <=> homocysteine [cytosol]. Homocysteine Transport, Extracellular, no gene assigned. PMID 21749716.
- H+ [extracellular] <=> H+ [cytosol]. Proton Diffusion, no gene assigned. PMID 21749716.
- core 4 [Golgi apparatus] => core 4 [extracellular]. Core4 (Mucin O-Glycan) Export, no gene assigned. PMID 25901891.
- core 5 [Golgi apparatus] => core 5 [extracellular]. Core5 (Mucin O-Glycan) Export, no gene assigned. PMID 25901891.
- core 7 [Golgi apparatus] => core 7 [extracellular]. Core7 (Mucin O-Glycan) Export, no gene assigned. PMID 25901891.
- core 8 [Golgi apparatus] => core 8 [extracellular]. Core8 (Mucin O-Glycan) Export, no gene assigned. PMID 25901891.
- disialyl-T antigen [Golgi apparatus] => disialyl-T antigen [extracellular]. Dst_Antigen (Mucin O-Glycan) Export, no gene assigned. PMID 25901891.
- D-Galactosamine [extracellular] <=> D-Galactosamine [cytosol]. Galactosamine Import, no gene assigned. PMID 25901891.
- Menaquinone-10 [cytosol] <=> Menaquinone-10 [extracellular]. Menaquinone Secretion/ Uptake (Menaquinone 10), no gene assigned. PMID 25901891.
- Menaquinone-11 [cytosol] <=> Menaquinone-11 [extracellular]. Menaquinone Secretion/ Uptake (Menaquinone 11), no gene assigned. PMID 25901891.
- Menaquinone-7 [cytosol] <=> Menaquinone-7 [extracellular]. Menaquinone Secretion/ Uptake (Menaquinone 7), no gene assigned. PMID 25901891.
- Menaquinone-9 [cytosol] <=> Menaquinone-9 [extracellular]. Menaquinone Secretion/ Uptake (Menaquinone 9), no gene assigned. PMID 25901891.
- de-Fuc form of PA6 (wo peptide linkage) [extracellular] <=> de-Fuc form of PA6 (wo peptide linkage) [cytosol]. De-Fuc Form of Pa6 (W/O Peptide Linkage) Transport, Lysosome to Extracellular, no gene assigned. PMID 25901891.
- sialyl-Tn antigen [Golgi apparatus] => sialyl-Tn antigen [extracellular]. Stn_Antigen (Mucin O-Glycan) Export, no gene assigned. PMID 25901891.
- H+ [extracellular] + lipoamide [extracellular] <=> H+ [cytosol] + lipoamide [cytosol]. Lipoamide Transport (EC 3.1.1.23), no gene assigned. PMID 17536819.
- lipoamide [cytosol] + H+ [inner mitochondria] => H+ [mitochondria] + lipoamide [mitochondria]. Transport of Lipoamide, Mitochondrial, no gene assigned.
- F1alpha [extracellular] <=> F1alpha [lysosome]. Transport of F1Alpha, Lysosomal (EC 6.2.1.2), no gene assigned.
- F1alpha [Golgi apparatus] <=> F1alpha [lysosome]. HMR_8259, no gene assigned.
- F1alpha [extracellular] <=> F1alpha [Golgi apparatus]. Transport of F1Alpha, Golgi Apparatus, no gene assigned.
- glcnac-alpha-1,4-core 1 [Golgi apparatus] <=> glcnac-alpha-1,4-core 1 [cytosol]. Transport of gncore  1, Golgi Apparatus, no gene assigned.
- glcnac-alpha-1,4-core 1 [cytosol] <=> glcnac-alpha-1,4-core 1 [extracellular]. Extracellular Transport of gncore  1, no gene assigned.
- 4-hydroxyphenyllactate [cytosol] + H+ [cytosol] <=> H+ [mitochondria] + 4-hydroxyphenyllactate [mitochondria]. Transport of 3-(4-Hydroxyphenyl)Lactate, Mitochondrial, no gene assigned.
- 3-hydroxyisobutyrate [mitochondria] => 3-hydroxyisobutyrate [cytosol]. Transport of 3-Hydroxy-Isobutyrate, Mitochondrial, no gene assigned.
- 3-hydroxyisobutyrate [cytosol] <=> 3-hydroxyisobutyrate [extracellular]. Transport of 3-Hydroxy-2-Methylpropanoate, Diffusion (EC 3.1.1.4), no gene assigned.
- hydracrylate [cytosol] <=> hydracrylate [mitochondria]. Transport of 3-Hydroxypropionate, Mitochondrial, no gene assigned.
- N-acetyl-L-glutamate [cytosol] <=> N-acetyl-L-glutamate [mitochondria]. Transport of N-Acetyl-L-Glutamate, Mitochondrial (EC 6.2.1.2), no gene assigned.
- PGP-CL pool [mitochondria] <=> PGP-CL pool [cytosol]. Transport of Phosphatidyl Glycerol Phosphate, Mitochondrial (EC 6.2.1.2), no gene assigned.
- O-methylhippurate [cytosol] <=> O-methylhippurate [extracellular]. Transport of O-Methylhippurate, Extracellular, no gene assigned. PMID 4436409.
- lathosterol [cytosol] <=> lathosterol [endoplasmic reticulum]. Transport of 5Alpha-Cholest-7-En-3Beta-Ol, Endoplasmatic Reticulum, no gene assigned.
- PG-CL pool [mitochondria] <=> PG-CL pool [cytosol]. Transport of Phosphatidylglycerol, Endoplasmatic Reticulum, no gene assigned.
- PG-CL pool [extracellular] <=> PG-CL pool [cytosol]. Phosphatidylglycerol Transport (EC 3.1.3.18), no gene assigned. PMID 2164460, 6290284.
- ATP [cytosol] + H2O [cytosol] + PG-CL pool [cytosol] => ADP [cytosol] + H+ [cytosol] + Pi [cytosol] + PG-CL pool [extracellular]. Phosphatidylglycerol Transport by ABCa3, encoded by Abca3.
- glycogenin G4G4 [cytosol] <=> glycogenin G4G4 [extracellular]. Transport of Phosphorylase-Limit Dextrin, no gene assigned.
- 3alpha,7alpha-dihydroxy-5beta-cholestanate [cytosol] + ATP [cytosol] + H2O [cytosol] => ADP [cytosol] + H+ [cytosol] + Pi [cytosol] + 3alpha,7alpha-dihydroxy-5beta-cholestanate [extracellular]. Transport of 3Alpha, 7Alpha-Dihydroxy-5Beta-Cholestanate, Active Transport, encoded by Abcb11 or Abcc3. PMID 19498215.
- 3alpha,7alpha-dihydroxy-5beta-cholestanate [cytosol] + Na+ [cytosol] <=> Na+ [extracellular] + 3alpha,7alpha-dihydroxy-5beta-cholestanate [extracellular]. Transport of 3Alpha, 7Alpha-Dihydroxy-5Beta-Cholestanate, Sodium Symport, encoded by Slc10a1. PMID 19498215.
- 3alpha,7alpha,12alpha-trihydroxy-5beta-cholestanate [cytosol] + ATP [cytosol] + H2O [cytosol] => ADP [cytosol] + H+ [cytosol] + Pi [cytosol] + 3alpha,7alpha,12alpha-trihydroxy-5beta-cholestanate [extracellular]. Transport of 3Alpha, 7Alpha, 12Alpha-Trihydroxy-5Beta-Cholestanoate, Active Transport, encoded by Abcb11 or Abcc3. PMID 19498215.
- 3alpha,7alpha,12alpha-trihydroxy-5beta-cholestanate [cytosol] + Na+ [cytosol] <=> Na+ [extracellular] + 3alpha,7alpha,12alpha-trihydroxy-5beta-cholestanate [extracellular]. Transport of 3Alpha, 7Alpha, 12Alpha-Trihydroxy-5Beta-Cholestanoate, Sodium Symport, encoded by Slc10a1. PMID 19498215.
- 5beta-cholestane-3alpha,7alpha,26-triol [cytosol] + ATP [cytosol] + H2O [cytosol] => ADP [cytosol] + H+ [cytosol] + Pi [cytosol] + 5beta-cholestane-3alpha,7alpha,26-triol [extracellular]. Transport of 5Beta-Cholestane-3Alpha, 7Alpha, 26-Triol, Active Transport, encoded by Abcb11 or Abcc3. PMID 19498215.
- 5beta-cholestane-3alpha,7alpha,26-triol [cytosol] + Na+ [cytosol] <=> Na+ [extracellular] + 5beta-cholestane-3alpha,7alpha,26-triol [extracellular]. Transport of 5Beta-Cholestane-3Alpha, 7Alpha, 26-Triol, Sodium Symport, encoded by Slc10a1. PMID 19498215.
- ATP [cytosol] + H2O [cytosol] + 7-Ketolithocholate [cytosol] => ADP [cytosol] + H+ [cytosol] + Pi [cytosol] + 7-Ketolithocholate [extracellular]. Transport of 7-Ketolithocholate, Active Transport, encoded by Abcb11 or Abcc3. PMID 19498215.
- Na+ [cytosol] + 7-Ketolithocholate [cytosol] <=> Na+ [extracellular] + 7-Ketolithocholate [extracellular]. Transport of 7-Ketolithocholate, Sodium Symport, encoded by Slc10a1. PMID 19498215.
- H+ [extracellular] + Glycylleucine [extracellular] => H+ [cytosol] + Glycylleucine [cytosol]. Transport of Glycylleucine by the Apical Pept1 Amino Acid Transporters, encoded by Slc15a1. PMID 7858848, 14965252, 14977407, 10330047.
- Menaquinone-8 [cytosol] <=> Menaquinone-8 [extracellular]. Menaquinone Secretion/ Uptake (Menaquinone 8), no gene assigned. PMID 25901891.
- H+ [extracellular] + phenylpyruvate [extracellular] <=> H+ [cytosol] + phenylpyruvate [cytosol]. Transport of Phenylpyruvate via Proton Symport, encoded by Slc16a3 or Slc16a7 or LOC101709038. PMID 4418160.
- H+ [mitochondria] + phenylpyruvate [mitochondria] <=> H+ [cytosol] + phenylpyruvate [cytosol]. Transport of Phenylpyruvate via Proton Symport, Mitochondrial, encoded by ENSHGLG00000002493 and Mpc2. PMID 22883228, 25748677.
- vanillylmandelate [mitochondria] => vanillylmandelate [cytosol]. Transport of 3-Methoxy-4-Hydroxymandelate, Mitochondrial, no gene assigned. PMID 15317907.
- vanillylmandelate [cytosol] => vanillylmandelate [extracellular]. Transport 3-Methoxy-4-Hydroxymandelate, Extracellular, no gene assigned. PMID 15317907.
- glyoxalate [cytosol] => glyoxalate [extracellular]. Transport of Glyoxylate, Extracellular, no gene assigned. PMID 17055076, 23966945.
- 2-methylbutyrylglycine [mitochondria] => 2-methylbutyrylglycine [cytosol]. 2-Methylbutyrylglycine Transport, Mitochondrial, no gene assigned.
- 3-methylcrotonoylglycine [mitochondria] => 3-methylcrotonoylglycine [cytosol]. 3-Methyl-Crotonyl-Glycine Transport, Mitochondrial, no gene assigned.
- isovalerylglycine [mitochondria] => isovalerylglycine [cytosol]. Isovalerylglycine Transport, Mitochondrial, no gene assigned.
- N-Acetyl-Tyrosine [mitochondria] => N-Acetyl-Tyrosine [cytosol]. Transport of N-Acetyl-Tyrosine into Cytosol, no gene assigned. PMID 7705801, 2507878, 11005799.
- N-Acetyl-Tyrosine [cytosol] => N-Acetyl-Tyrosine [extracellular]. Secretion of N-Acetyl-Tyrosine, no gene assigned. PMID 7705801, 2507878, 11005799.
- Succinylacetone [cytosol] => Succinylacetone [extracellular]. Transport of Succinylacetone, no gene assigned.
- N-Acetylvanilalanine [mitochondria] => N-Acetylvanilalanine [cytosol]. Transport of Acetyl-Vanilalanine, no gene assigned.
- N-Acetylvanilalanine [cytosol] => N-Acetylvanilalanine [extracellular]. Secretion of Acetyl-Vanilalanine, no gene assigned.
- Vanil-Lactate [cytosol] => Vanil-Lactate [extracellular]. Secretion of Vanil-Lactate, no gene assigned.
- 2-Hydroxy-3-Methyl-Valerate [cytosol] <=> 2-Hydroxy-3-Methyl-Valerate [extracellular]. Transport of 2-Hydroxy-3-Methyl-Valerate, no gene assigned.
- 2-Hydroxy-Isovalerate [cytosol] <=> 2-Hydroxy-Isovalerate [extracellular]. Transport of 2-Hydroxy-Isovalerate, no gene assigned.
- 2-Methyl-3-Hydroxy-Butyrate [mitochondria] => 2-Methyl-3-Hydroxy-Butyrate [cytosol]. Transport of 2-Methyl-3-Hydroxy-Butyrate, Mitochondrial, no gene assigned.
- 2-Methyl-3-Hydroxy-Butyrate [cytosol] => 2-Methyl-3-Hydroxy-Butyrate [extracellular]. Transport of 2-Methyl-3-Hydroxy-Butyrate, Extracellular, no gene assigned.
- 2-Methyl-3-Oxo-Valerate [mitochondria] => 2-Methyl-3-Oxo-Valerate [cytosol]. Transport of 2-Methyl-3-Oxo-Valerate, Mitochondrial, no gene assigned.
- 2-Methyl-3-Hydroxy-Valerate [cytosol] => 2-Methyl-3-Hydroxy-Valerate [extracellular]. Transport of 2-Methyl-3-Hydroxy-Valerate, no gene assigned.
- 3-Hydroxy-3-Methyl-Glutarate [cytosol] => 3-Hydroxy-3-Methyl-Glutarate [extracellular]. Transport of 3-Hydroxy-3-Methyl-Glutarate, no gene assigned.
- 3-Methyl-Glutaconate [mitochondria] => 3-Methyl-Glutaconate [cytosol]. Transport of 3-Methyl-Glutaconate, Mitochondrial, no gene assigned.
- 3-Methyl-Glutaconate [cytosol] => 3-Methyl-Glutaconate [extracellular]. Transport of 3-Methyl-Glutaconate, Extracellular, no gene assigned.
- 3-Methyl-Glutarate [cytosol] => 3-Methyl-Glutarate [extracellular]. Transport of 3-Methyl-Glutarate, no gene assigned.
- Propionyl-Glycine [mitochondria] => Propionyl-Glycine [cytosol]. Transport of Propionyl-Glycine, Mitochondrial, no gene assigned.
- Propionyl-Glycine [cytosol] => Propionyl-Glycine [extracellular]. Transport of Propionyl-Glycine, Extracellular, no gene assigned.
- Mevalonate-Lactone [cytosol] => Mevalonate-Lactone [extracellular]. Transport of Mevalonate-Lactone, no gene assigned. PMID 11522061.
- Tiglyl Glycine [mitochondria] => Tiglyl Glycine [cytosol]. Transport of Tiglylglycine, Mitochondrial, no gene assigned.
- Tiglyl Glycine [cytosol] => Tiglyl Glycine [extracellular]. Transport of Tiglylglycine, Extracellular, no gene assigned.
- 3-Hydroxy-Glutarate [mitochondria] => 3-Hydroxy-Glutarate [cytosol]. Transport of 3-Hydroxy-Glutarate, Mitochondrial, no gene assigned. PMID 16573641, 18348873, 16111821.
- 3-Hydroxy-Glutarate [cytosol] => 3-Hydroxy-Glutarate [extracellular]. Transport of 3-Hydroxy-Glutarate, Extracellular, no gene assigned. PMID 16573641, 18348873, 16111821.
- Glutaconate [mitochondria] => Glutaconate [cytosol]. Transport of Glutaconate, Mitochondrial, no gene assigned. PMID 15922108.
- Glutaconate [cytosol] => Glutaconate [extracellular]. Transport of Glutaconate, Extracellular, no gene assigned. PMID 15922108.
- 3-Hydroxyisovaleric Acid [mitochondria] => 3-Hydroxyisovaleric Acid [cytosol]. Transport of 3-Hydroxy-Isovalerate, Mitochondrial, no gene assigned. PMID 4684367, 7116632.
- 3-Hydroxyisovaleric Acid [cytosol] => 3-Hydroxyisovaleric Acid [extracellular]. Transport of 3-Hydroxy-Isovalerate, Extracellular, no gene assigned. PMID 4684367, 7116632.
- 3-Hydroxy-Adipate [peroxisome] => 3-Hydroxy-Adipate [cytosol]. Transport of 3-Hydroxy-Adipate, Peroxisomal, no gene assigned. PMID 2739576.
- 3-Hydroxy-Adipate [cytosol] => 3-Hydroxy-Adipate [extracellular]. Transport of 3-Hydroxy-Adipate, Extracellular, no gene assigned. PMID 2739576.
- 3-Hydroxy-Sebacic Acid [peroxisome] => 3-Hydroxy-Sebacic Acid [cytosol]. Transportof 3-Hydroxy-Sebacic Acid, Peroxisomal, no gene assigned. PMID 8295400, 14708889, 1444166.
- 3-Hydroxy-Sebacic Acid [cytosol] => 3-Hydroxy-Sebacic Acid [extracellular]. Transport of 3-Hydroxy-Sebacic Acid, Extracellular (EC 2.3.1.1), no gene assigned. PMID 8295400, 14708889, 1444166.
- 3-Hydoxy-Suberic Acid [peroxisome] => 3-Hydoxy-Suberic Acid [cytosol]. Transport of 3-Hydoxy-Suberic Acid, Peroxisomal, no gene assigned. PMID 2001377.
- 3-Hydoxy-Suberic Acid [cytosol] => 3-Hydoxy-Suberic Acid [extracellular]. Transport of 3-Hydoxy-Suberic Acid, Extracellular, no gene assigned. PMID 2001377.
- 5-Hydroxyhexanoic Acid [cytosol] => 5-Hydroxyhexanoic Acid [extracellular]. Transport of 5-Hydroxy-Hexanoate, Extracellular (EC 2.6.1.2), no gene assigned. PMID 8371066.
- 7-Hydroxy-Octanoate [cytosol] => 7-Hydroxy-Octanoate [extracellular]. Transport of 7-Hydroxy-Octanoate, Extracellular, no gene assigned. PMID 8799296, 2094705.
- Ethylmalonic Acid [cytosol] => Ethylmalonic Acid [extracellular]. Transport of Ethylmalonic Acid, no gene assigned. PMID 500826, 8283379, 22133302, 8725270.
- Hexanoyl-Glycine [cytosol] => Hexanoyl-Glycine [extracellular]. Transport of Hexanoyl-Glycine, no gene assigned. PMID 500826, 8283379, 22133302, 8725270.
- Methyl-Succinate [cytosol] => Methyl-Succinate [extracellular]. Transport of Methyl-Succinate, no gene assigned. PMID 8799296, 2094705.
- Suberyl-Glycine [cytosol] => Suberyl-Glycine [extracellular]. Transport of Suberyl-Glycine, no gene assigned. PMID 2775902, 947635.
- 4-Hydroxy-Butyrate [mitochondria] => 4-Hydroxy-Butyrate [cytosol]. Transport of 4-Hydroxy-Butyrate, Mitochondrial, no gene assigned. PMID 9553943, 3126356.
- 4-Hydroxy-Butyrate [cytosol] => 4-Hydroxy-Butyrate [extracellular]. Transport of 4-Hydroxy-Butyrate, Extracellular, no gene assigned. PMID 9553943, 3126356.
- 1-alkyl-2-lysoglycerol-3-phosphocholine [cytosol] + ATP [cytosol] + H2O [cytosol] => 1-alkyl-2-lysoglycerol-3-phosphocholine [extracellular] + ADP [cytosol] + H+ [cytosol] + Pi [cytosol]. 1-Alkyl 2-Acylglycerol 3-Phosphocholine Transport (EC 3.6.3.44, 3.6.3.1), encoded by Atp8b1 or Atp10a or Abca1 or Abcb4 or Atp8b2. PMID 9070263, 11355874, 25947375.
- 2-acetyl-1-alkyl-sn-glycero-3-phosphocholine [cytosol] + ATP [cytosol] + H2O [cytosol] => 2-acetyl-1-alkyl-sn-glycero-3-phosphocholine [extracellular] + ADP [cytosol] + H+ [cytosol] + Pi [cytosol]. Transport of 1-Alkyl 2-Acteylglycerol 3-Phosphocholine (EC 3.6.3.44, 3.6.3.1), encoded by Atp8b1 or Atp10a or Abca1 or Abcb4 or Atp8b2. PMID 9070263, 11355874, 25947375.
- SM pool [cytosol] => SM pool [extracellular]. Transport of Sphingomyeline, no gene assigned.
- ATP [cytosol] + digalactosylceramidesulfate [cytosol] + H2O [cytosol] => ADP [cytosol] + digalactosylceramidesulfate [extracellular] + H+ [cytosol] + Pi [cytosol]. Extracellular Transport of Digalactosylceramidesulfate, Active Transport (EC 3.6.3.44), encoded by LOC101705543 or Abcc1 or ENSHGLG00000006237 or LOC101713196.
- ATP [cytosol] + H2O [cytosol] + SM pool [cytosol] => ADP [cytosol] + H+ [cytosol] + Pi [cytosol] + SM pool [extracellular]. Extracellular Transport of Sphingomyeline, Active Transport (EC 3.6.3.44), encoded by LOC101705543 or Abcc1 or ENSHGLG00000006237 or LOC101713196.
- 2-Hydroxy-Glutarate [cytosol] => 2-Hydroxy-Glutarate [extracellular]. Transport of 2-Hydroxy-Glutarate, Extracellular, no gene assigned. PMID 16573641.
- Glutarate [cytosol] => Glutarate [extracellular]. Transport of Glutarate, Extracellular, no gene assigned.
- 7Z,10Z-Hexadecadienoic Acid [mitochondria] + H+ [inner mitochondria] => H+ [mitochondria] + 7Z,10Z-Hexadecadienoic Acid [cytosol]. Transport of 7Z, 10Z-Hexadecadienoic Acid into Cytosol, encoded by Ucp1. PMID 20388489, 18628202, 11446442, 10428973.
- ATP [cytosol] + H2O [cytosol] + 7Z,10Z-Hexadecadienoic Acid [cytosol] => ADP [cytosol] + H+ [cytosol] + Pi [cytosol] + 7Z,10Z-Hexadecadienoic Acid [extracellular]. Transport of 7Z, 10Z-Hexadecadienoic Acid into Extracellular Space, no gene assigned. PMID 24653705, 9831619, 5555776, 23104810.
- (Z,Z,Z)-7,10,13-Hexadecatrienoic Acid [mitochondria] + H+ [inner mitochondria] => H+ [mitochondria] + (Z,Z,Z)-7,10,13-Hexadecatrienoic Acid [cytosol]. Transport of 7, 10, 13-Hexadecatrienoic Acid into Cytosol, encoded by Ucp1. PMID 20388489, 18628202, 11446442, 10428973.
- ATP [cytosol] + H2O [cytosol] + (Z,Z,Z)-7,10,13-Hexadecatrienoic Acid [cytosol] => ADP [cytosol] + H+ [cytosol] + Pi [cytosol] + (Z,Z,Z)-7,10,13-Hexadecatrienoic Acid [extracellular]. Transport of 7, 10, 13-Hexadecatrienoic Acid into Extracellular Space, no gene assigned. PMID 24653705, 9831619, 5555776, 23104810.
- Trans-Delta-2-Heptadecanoic Acid [mitochondria] + H+ [inner mitochondria] => H+ [mitochondria] + Trans-Delta-2-Heptadecanoic Acid [cytosol]. Transport of Trans-Delta-2-Heptadecanoic Acid, Mitochondrial, encoded by Ucp1. PMID 20388489, 18628202, 11446442, 10428973.
- ATP [cytosol] + H2O [cytosol] + Trans-Delta-2-Heptadecanoic Acid [cytosol] => ADP [cytosol] + H+ [cytosol] + Pi [cytosol] + Trans-Delta-2-Heptadecanoic Acid [extracellular]. Transport of Trans-Delta-2-Heptadecanoic Acid, Extracellular, no gene assigned. PMID 24653705, 9831619, 5555776, 23104810.
- ATP [cytosol] + H2O [cytosol] + Trans,Cis,Cis-2,11,14-Eicosatrienoic Acid [cytosol] => ADP [cytosol] + H+ [cytosol] + Pi [cytosol] + Trans,Cis,Cis-2,11,14-Eicosatrienoic Acid [extracellular]. Transport of Trans, Cis, Cis-2, 11, 14-Eicosatrienoic Acid, no gene assigned.
- 5,8,11,14,17-Eicosapentenoic Acid [mitochondria] + H+ [inner mitochondria] => H+ [mitochondria] + 5,8,11,14,17-Eicosapentenoic Acid [cytosol]. Transport of 5, 8, 11, 14, 17-Eicosapentenoic Acid, Mitochondrial, encoded by Ucp1. PMID 20388489, 18628202, 11446442, 10428973.
- ATP [cytosol] + H2O [cytosol] + 5,8,11,14,17-Eicosapentenoic Acid [cytosol] => ADP [cytosol] + H+ [cytosol] + Pi [cytosol] + 5,8,11,14,17-Eicosapentenoic Acid [extracellular]. Transport of 5, 8, 11, 14, 17-Eicosapentenoic Acid, Extracellular Space, no gene assigned. PMID 24653705, 9831619, 5555776, 23104810.
- 4-androstene-3,17-dione [cytosol] + ATP [cytosol] + H2O [cytosol] => ADP [cytosol] + H+ [cytosol] + Pi [cytosol] + 4-androstene-3,17-dione [extracellular]. Transport of Androst-4-Ene-3, 17-Dione, Extracellular, encoded by LOC101705543 or ENSHGLG00000006237 or LOC101713196. PMID 15290871.
- 5alpha-androstane-3alpha,17beta-diol [cytosol] + ATP [cytosol] + H2O [cytosol] => ADP [cytosol] + H+ [cytosol] + Pi [cytosol] + 5alpha-androstane-3alpha,17beta-diol [extracellular]. Transport of 5Alpha-Androstane-3Alpha, 17Beta-Diol, Extracellular, encoded by LOC101705543 or ENSHGLG00000006237 or LOC101713196. PMID 15290871.
- 2-hydroxyestradiol-17beta [cytosol] + ATP [cytosol] + H2O [cytosol] => ADP [cytosol] + H+ [cytosol] + Pi [cytosol] + 2-hydroxyestradiol-17beta [extracellular]. Transport of 2-Hydroxyestradiol-17Beta, Extracellular, encoded by LOC101705543 or ENSHGLG00000006237 or LOC101713196. PMID 15290871.
- 2-methoxyestrone [cytosol] + ATP [cytosol] + H2O [cytosol] => ADP [cytosol] + H+ [cytosol] + Pi [cytosol] + 2-methoxyestrone [extracellular]. Transport of 2-Methoxyestrone, Extracellular, encoded by LOC101705543 or ENSHGLG00000006237 or LOC101713196. PMID 15290871.
- 2-methoxyestradiol-17beta [cytosol] + ATP [cytosol] + H2O [cytosol] => ADP [cytosol] + H+ [cytosol] + Pi [cytosol] + 2-methoxyestradiol-17beta [extracellular]. Transport of 2-Methoxyestradiol-17Beta, Extracellular, encoded by LOC101705543 or ENSHGLG00000006237 or LOC101713196. PMID 15290871.
- 21-hydroxyallopregnanolone [cytosol] + ATP [cytosol] + H2O [cytosol] => ADP [cytosol] + H+ [cytosol] + Pi [cytosol] + 21-hydroxyallopregnanolone [extracellular]. Transport of 21-Hydroxyallopregnanolone, Extracellular, encoded by LOC101705543 or ENSHGLG00000006237 or LOC101713196. PMID 15290871.
- 11-deoxycortisol [cytosol] + ATP [cytosol] + H2O [cytosol] => ADP [cytosol] + H+ [cytosol] + Pi [cytosol] + 11-deoxycortisol [extracellular]. Transport of 11-Deoxycortisol, Extracellular, encoded by LOC101705543 or ENSHGLG00000006237 or LOC101713196. PMID 15290871.
- 11-deoxycorticosterone [cytosol] + ATP [cytosol] + H2O [cytosol] => ADP [cytosol] + H+ [cytosol] + Pi [cytosol] + 11-deoxycorticosterone [extracellular]. Transport of 11-Deoxycorticosterone, Extracellular, encoded by LOC101705543 or ENSHGLG00000006237 or LOC101713196. PMID 15290871.
- ATP [cytosol] + H2O [cytosol] + pregnenolone [cytosol] => ADP [cytosol] + H+ [cytosol] + Pi [cytosol] + pregnenolone [extracellular]. Transport of Pregnenolone, Extracellular, encoded by LOC101705543 or ENSHGLG00000006237 or LOC101713196. PMID 15290871.
- allopregnanolone [cytosol] + ATP [cytosol] + H2O [cytosol] => ADP [cytosol] + H+ [cytosol] + Pi [cytosol] + allopregnanolone [extracellular]. Transport of Allopregnanolone, Extracellular, encoded by LOC101705543 or ENSHGLG00000006237 or LOC101713196. PMID 15290871.
- 17alpha-hydroxyprogesterone [cytosol] + ATP [cytosol] + H2O [cytosol] => ADP [cytosol] + H+ [cytosol] + Pi [cytosol] + 17alpha-hydroxyprogesterone [extracellular]. Transport of 17Alpha-Hydroxyprogesterone, Extracellular, encoded by LOC101705543 or ENSHGLG00000006237 or LOC101713196. PMID 15290871.
- 17alpha-hydroxypregnenolone [cytosol] + ATP [cytosol] + H2O [cytosol] => ADP [cytosol] + H+ [cytosol] + Pi [cytosol] + 17alpha-hydroxypregnenolone [extracellular]. Transport of 17Alpha-Hydroxypregnenolone, Extracellular, encoded by LOC101705543 or ENSHGLG00000006237 or LOC101713196. PMID 15290871.
- 5alpha-pregnane-3,20-dione [cytosol] + ATP [cytosol] + H2O [cytosol] => ADP [cytosol] + H+ [cytosol] + Pi [cytosol] + 5alpha-pregnane-3,20-dione [extracellular]. Transport of 5Alpha-Pregnane-3, 20-Dione, Extracellular, encoded by LOC101705543 or ENSHGLG00000006237 or LOC101713196. PMID 15290871.
- ATP [cytosol] + H2O [cytosol] + pregnenolone sulfate [cytosol] => ADP [cytosol] + H+ [cytosol] + Pi [cytosol] + pregnenolone sulfate [extracellular]. Transport of Pregnenolone Sulfate, Extracellular, encoded by LOC101705543 or ENSHGLG00000006237 or LOC101713196. PMID 15290871.
- 17alpha-hydroxypregnenolone sulfate [cytosol] + ATP [cytosol] + H2O [cytosol] => ADP [cytosol] + H+ [cytosol] + Pi [cytosol] + 17alpha-hydroxypregnenolone sulfate [extracellular]. Transport of 17Alpha-Hydroxypregnenolone Sulfate, Extracellular, encoded by LOC101705543 or ENSHGLG00000006237 or LOC101713196. PMID 15290871.
- 4-hydroxy-2-nonenal [cytosol] + ATP [cytosol] + H2O [cytosol] => ADP [cytosol] + H+ [cytosol] + Pi [cytosol] + 4-hydroxy-2-nonenal [extracellular]. Transport (ATP-Dependent) into Extracellular Space (EC 3.6.3.44), encoded by Abcc1. PMID 17121932.
- D-glucarate [extracellular] <=> D-glucarate [cytosol]. Transport by Glut-5 Transporter into Extracellular Space, encoded by ENSHGLG00000007382. PMID 23084044.
- 2-hydroxyphenylacetate [cytosol] + H+ [cytosol] <=> H+ [extracellular] + 2-hydroxyphenylacetate [extracellular]. 2-Hydroxyphenylacetate Proton Symport, Cytosol (EC 3.6.3.44), encoded by LOC101709038. PMID 15686408.
- N8-acetylspermidine [cytosol] <=> N8-acetylspermidine [extracellular]. N (8)-Acetylspermidinium Transport, Cytosol, encoded by Slc22a1. PMID 23851697.
- N-methylhistamine [cytosol] <=> N-methylhistamine [extracellular]. Facilitated Diffusion Through Uniport Oct1 into Extracellular Space (EC 3.6.3.44), encoded by Slc22a3. PMID 12883891, 16648665.
- N-methylsalsolinol [cytosol] <=> N-methylsalsolinol [extracellular]. Facilitated Diffusion Through Uniport Oct2 into Extracellular Space, encoded by Slc22a2. PMID 17460754.
- H+ [cytosol] + N-methylsalsolinol [cytosol] <=> H+ [extracellular] + N-methylsalsolinol [extracellular]. Transport by Pmat Transporter into Extracellular Space (EC 3.6.3.44), encoded by Slc29a4. PMID 26376205.
- salsolinol [cytosol] <=> salsolinol [extracellular]. Facilitated Diffusion Through Uniport Oct2 into Extracellular Space (EC 3.6.3.44), encoded by Slc22a2. PMID 17460754.
- H+ [extracellular] + 2-oxobutyrate [extracellular] <=> 2-oxobutyrate [cytosol] + H+ [cytosol]. Transport by Monocarboxylate Transporter-2 into Extracellular Space, encoded by Slc16a7. PMID 9786900.
- 2-oxobutyrate [cytosol] + H+ [cytosol] => 2-oxobutyrate [mitochondria] + H+ [mitochondria]. HMR_5348, encoded by Slc16a6 or Slc16a3 or Slc16a4 or Slc16a5 or Slc16a7 or LOC101709038 or Slc16a8. PMID 12107270, 12739169, 12829793, 17245649, 18375207, 8476015, 8557697, 9786900.
- 2-oxobutyrate [mitochondria] + H+ [inner mitochondria] => 2-oxobutyrate [cytosol] + H+ [mitochondria]. HMR_5349, encoded by Slc16a6 or Slc16a3 or Slc16a4 or Slc16a5 or Slc16a7 or LOC101709038 or Slc16a8. PMID 17603022, 6240978, 7876265.
- H+ [cytosol] + tyramine [cytosol] <=> H+ [extracellular] + tyramine [extracellular]. Tyraminium Proton Symport, Cytosol (EC 3.6.3.44), encoded by Slc29a4. PMID 16099839.
- tyramine [cytosol] <=> tyramine [extracellular]. Tyraminium Transport, Cytosol (EC 3.6.3.44), encoded by Slc22a3 or Slc22a2 or Slc22a1. PMID 16722235.
- H+ [cytosol] + tryptamine [cytosol] <=> H+ [extracellular] + tryptamine [extracellular]. Tryptaminium Transport, Cytosol, encoded by Slc29a4. PMID 16099839, 22396231.
- Na+ [extracellular] + selenomethionine [extracellular] => Na+ [cytosol] + selenomethionine [cytosol]. Transport in via Sodium Symport into Extracellular Space, encoded by (Cltrn and Slc6a19) or (Ace2 and Slc6a19) or ENSHGLG00000003895 or Slc38a2 or ENSHGLG00000017486. PMID 2723818.
- selenomethionine [extracellular] <=> selenomethionine [cytosol]. Assumed Passive Diffusion into Extracellular Space, no gene assigned.
- 5(S)-HEPE [cytosol] + ATP [cytosol] + H2O [cytosol] => ADP [cytosol] + H+ [cytosol] + Pi [cytosol] + 5(S)-HEPE [extracellular]. Transport (ATP-Dependent) into Extracellular Space, encoded by Abcc1 or Abcc4. PMID 18353444, 23945567.
- 5,15-DiHETE [cytosol] + ATP [cytosol] + H2O [cytosol] => ADP [cytosol] + H+ [cytosol] + Pi [cytosol] + 5,15-DiHETE [extracellular]. Transport (ATP-Dependent) into Extracellular Space (EC 3.6.3.44), encoded by Abcc1 or Abcc4. PMID 18353444, 23945567.
- 15-deoxy-prostaglandin J2 [cytosol] + ATP [cytosol] + H2O [cytosol] => ADP [cytosol] + H+ [cytosol] + Pi [cytosol] + 15-deoxy-prostaglandin J2 [extracellular]. Transport (ATP-Dependent) into Extracellular Space, encoded by Abcc1 or Abcc4. PMID 12835412, 18353444.
- 11-dehydro-thromboxane B2 [cytosol] + ATP [cytosol] + H2O [cytosol] => ADP [cytosol] + H+ [cytosol] + Pi [cytosol] + 11-dehydro-thromboxane B2 [extracellular]. Transport (ATP-Dependent) into Extracellular Space (EC 3.6.3.44), encoded by Abcc1 or Abcc4. PMID 12835412, 18353444.
- quinonoid dihydrobiopterin [extracellular] <=> quinonoid dihydrobiopterin [cytosol]. Transport by Ent1/Ent2 into Extracellular Space, encoded by Slc29a2 or Slc29a1. PMID 20956085.
- ATP [cytosol] + H2O [cytosol] + sphingosine-1-phosphate [cytosol] => ADP [cytosol] + H+ [cytosol] + Pi [cytosol] + sphingosine-1-phosphate [extracellular]. Export Mediated by ATP Binding Cassette (ABC) Transporters (EC 3.6.3.44), encoded by Abcc1 or Abca1.
- 1,3-diaminopropane [cytosol] <=> 1,3-diaminopropane [extracellular]. Facilitated Diffusion Through Uniport Octs Transporters into Extracellular Space, encoded by Slc22a3 or Slc22a2 or Slc22a1. PMID 23458604, 21128598.
- 3,4-dihydroxyphenylacetate [cytosol] <=> 3,4-dihydroxyphenylacetate [extracellular]. (3, 4-Dihydroxyphenyl)Acetate (Dopac) Transport, Cytosol, encoded by Slc22a6 or Slc22a8. PMID 14737013.
- 3,4-dihydroxymandelate [cytosol] <=> 3,4-dihydroxymandelate [extracellular]. 3, 4-Dihydroxymandelate Transport, Cytosol, encoded by Slc22a6 or Slc22a8. PMID 14737013.
- 5-methoxytryptophol [cytosol] <=> 5-methoxytryptophol [extracellular]. 5-Methoxytryptophol Transport, Cytosol, encoded by Slc22a6 or Slc22a8. PMID 14737013.
- isobutyrylglycine [mitochondria] => isobutyrylglycine [cytosol]. Transport of Isobutyrylglycine into Cytosol, no gene assigned. PMID 20836999.
- isobutyrylglycine [cytosol] => isobutyrylglycine [extracellular]. Transport of Isobutyrylglycine into Extracellular Space (EC 3.1.2.2), no gene assigned. PMID 20836999.
- N-acetyl-L-cysteine [mitochondria] <=> N-acetyl-L-cysteine [cytosol]. Transport of N-Acetyl-L-Cysteine into Cytosol, no gene assigned.
- N-acetyl-L-cysteine [cytosol] <=> N-acetyl-L-cysteine [extracellular]. Transport of N-Acetyl-L-Cysteine into Extracellular Space, no gene assigned.
- 4-coumarate [mitochondria] <=> 4-coumarate [cytosol]. Transport of Trans-4-Coumarate, Mitochondrial, no gene assigned.
- 4-hydroxybenzoate [cytosol] => 4-hydroxybenzoate [extracellular]. Transport of 4-Hydroxybenzoate, Extracellular Space, no gene assigned.
- succinate semialdehyde [mitochondria] <=> succinate semialdehyde [cytosol]. Transport of Succinic Semialdehyde, Mitochondrial, no gene assigned.
- succinate semialdehyde [cytosol] <=> succinate semialdehyde [extracellular]. Transport of Succinic Semialdehyde, Extracellular Space (EC 3.1.2.2), no gene assigned.
- 15(R)-HEPE [endoplasmic reticulum] + ATP [endoplasmic reticulum] + H2O [endoplasmic reticulum] => 15(R)-HEPE [cytosol] + ADP [endoplasmic reticulum] + H+ [endoplasmic reticulum] + Pi [endoplasmic reticulum]. Transport of 15(R)-HEPE, Endoplasmatic Reticulum, Active Transport, no gene assigned. PMID 24653705, 9831619, 5555776, 23104810.
- 15(R)-HEPE [cytosol] + ATP [cytosol] + H2O [cytosol] => ADP [cytosol] + H+ [cytosol] + Pi [cytosol] + 15(R)-HEPE [extracellular]. Transport of 15(R)-HEPE, Extracellular Space, Active Transport (EC 3.1.2.2), no gene assigned. PMID 24653705, 9831619, 5555776, 23104810.